Organism: Arachnia propionica. Proteins placed by automatic annotation (unreviewed entries).

Sub-pathway: D-ribose 5-phosphate from beta-D-ribopyranose
Step 2 of 2: ribokinase (EC 2.7.1.15). Genes: rbsK (NCTC12967_00455, A0A3S4U3Z7)
  D-ribose + ATP = D-ribose 5-phosphate + ADP + H(+) [RHEA:13697]

Pathway: D-ribose degradation (carbohydrate metabolism) in Arachnia propionica.
